Organism: Roseicyclus persicicus. Proteins placed by automatic annotation (unreviewed entries).

Sub-pathway: 2-hydroxy-3-oxobutyl phosphate from D-ribulose 5-phosphate
Step 1 of 1: 3,4-dihydroxy-2-butanone-4-phosphate synthase (EC 4.1.99.12). Genes: ribB (HCU73_02405, A0A7X6GW59)
  D-ribulose 5-phosphate = (2S)-2-hydroxy-3-oxobutyl phosphate + formate + H(+) [RHEA:18457]

Sub-pathway: 5-amino-6-(D-ribitylamino)uracil from GTP
Step 1 of 4: GTP cyclohydrolase II (EC 3.5.4.25). Genes: ribA (HCU73_05390, A0A7X6GX51), ribA (HCU73_13340, A0A7X6H075)
  GTP + 4 H2O = 2,5-diamino-6-hydroxy-4-(5-phosphoribosylamino)-pyrimidine + formate + 2 phosphate + 3 H(+) [RHEA:23704]
Step 2 of 4: diaminohydroxyphosphoribosylaminopyrimidine deaminase (EC 3.5.4.26); 5-amino-6-(5-phosphoribosylamino)uracil reductase (EC 1.1.1.193). Genes: ribD (HCU73_02375, A0A7X6JVJ9)
  2,5-diamino-6-hydroxy-4-(5-phosphoribosylamino)-pyrimidine + H2O + H(+) = 5-amino-6-(5-phospho-D-ribosylamino)uracil + NH4(+) [RHEA:21868]
  5-amino-6-(5-phospho-D-ribitylamino)uracil + NADP(+) = 5-amino-6-(5-phospho-D-ribosylamino)uracil + NADPH + H(+) [RHEA:17845]

Sub-pathway: riboflavin from 2-hydroxy-3-oxobutyl phosphate and 5-amino-6-(D-ribitylamino)uracil
Step 1 of 2: 6,7-dimethyl-8-ribityllumazine synthase (EC 2.5.1.78). Genes: ribH (HCU73_02410, A0A7X6GXF2)
  (2S)-2-hydroxy-3-oxobutyl phosphate + 5-amino-6-(D-ribitylamino)uracil = 6,7-dimethyl-8-(1-D-ribityl)lumazine + phosphate + 2 H2O + H(+) [RHEA:26152]

Pathway: riboflavin biosynthesis (cofactor biosynthesis) in Roseicyclus persicicus.
